MyD88:MAL(TIRAP) cascade initiated on plasma membrane

Organism: Danio rerio
Source: Reactome R-DRE-166058; GO: MyD88-dependent toll-like receptor signaling pathway (GO:0002755)

Inferred computationally, by protein orthology, from the curated human pathway; names of forms and residue numbers follow that pathway's proteins.

References, PMID: 15276183

Part of: Toll Like Receptor 4 (TLR4) Cascade; Toll Like Receptor TLR1:TLR2 Cascade; Toll Like Receptor TLR6:TLR2 Cascade
Contains the pathways:
- MAP kinase activation
- TAK1-dependent IKK and NF-kappa-B activation
- IRAK1 recruits IKK complex
- IRAK2 mediated activation of TAK1 complex

Members (sub-pathways included) (64): A0A0N4SUD2, A0A0R4IJE4, A0A0R4IN79, A0A8N7T7L4, E7EYZ1, E7F4Y9, F1QDJ2, F1QIZ9, atf1, casp10, chuk, creb1b, cul1a, dusp3a, dusp4, dusp6, dusp7, fosab, ikbip, ikbkb, ikbkg, irak1, jun, map2k4a, map2k6, map2k7, map3k7, mapk1, mapk11, mapk14a, mapk14b, mapk3, mapk7, mapk8b, mapk9, mapkapk2a, mapkapk3, n4bp1, nlrx1, nod2, pafah1b1a, peli1b, peli2, peli3, ppp2caa, ppp2cb, ppp2r1ba, ppp2r1bb, ppp2r5d, ripk2, rps27a, rps6ka2, rps6ka3a, rps6ka5, skp1, tab2, tab3, traf6, uba52, ubc, ube2na, ube2nb, ube2v1, vrk3